Organism: Homo sapiens

Components:
- ACACB (Acetyl-CoA carboxylase 2, UniProt O00763)
- ACACA (Acetyl-CoA carboxylase 1, UniProt Q13085)
- TSSK4 (Testis-specific serine/threonine-protein kinase 4, UniProt Q6SA08)
- OR52H1 (Olfactory receptor 52H1, UniProt Q8NGJ2)
- THRSP (Thyroid hormone-inducible hepatic protein, UniProt Q92748)
- MID1IP1 (Mid1-interacting protein 1, UniProt Q9NPA3)

hu.MAP: huMAP3_12055.1
Evidence: machine learning method evidence used in automatic assertion (ECO:0008004)

Complex: Predicted complex ACACA-ACACB-MID1IP1-OR52H1 and others
Complex Portal accession: CPX-20498